# Phytohormone action > signalling peptides > NCRP (non-cysteine-rich-peptide) category > GLV/RGF/CLEL-peptide activity > RGF-precursor polypeptide

Organism: Sequoiadendron giganteum
Source: MapMan bin assignment (PLAZA 5.0)

Genes assigned to this bin (3):
- SEGI_27140
- SEGI_30374
- SEGI_33226

Identifier: 11.10.1.8.1
Parent bin: Phytohormone action > signalling peptides > NCRP (non-cysteine-rich-peptide) category > GLV/RGF/CLEL-peptide activity
